Chorismate biosynthesis in Populus trichocarpa

Class: Metabolic intermediate biosynthesis. Proteins placed by automatic annotation (unreviewed entries).

Sub-pathway: chorismate from D-erythrose 4-phosphate and phosphoenolpyruvate
Step 1 of 7: 3-deoxy-7-phosphoheptulonate synthase (EC 2.5.1.54). Genes: A9PF21, POPTR_002G099200 (B9GUY5), POPTR_005G073300 (B9H4R8), POPTR_001G150500 (B9MUW0), POPTR_007G095666 (A0A3N7F723), POPTR_007G095732 (A0A3N7F7C6)
  D-erythrose 4-phosphate + phosphoenolpyruvate + H2O = 7-phospho-2-dehydro-3-deoxy-D-arabino-heptonate + phosphate [RHEA:14717]
Step 5 of 7: shikimate kinase (EC 2.7.1.71). Genes: POPTR_005G084600 (B9H5B3), POPTR_007G081000 (B9HG21)
  shikimate + ATP = 3-phosphoshikimate + ADP + H(+) [RHEA:13121]
Step 6 of 7: 3-phosphoshikimate 1-carboxyvinyltransferase (EC 2.5.1.19). Genes: POPTR_002G146400 (B9GPE8), POPTR_014G068300 (A0A2K1XRJ2)
  3-phosphoshikimate + phosphoenolpyruvate = 5-O-(1-carboxyvinyl)-3-phosphoshikimate + phosphate [RHEA:21256]
Step 7 of 7: chorismate synthase (EC 4.2.3.5). Genes: A9PGP7, POPTR_008G040700 (B9HLM0), POPTR_010G221600 (B9HUE4)
  5-O-(1-carboxyvinyl)-3-phosphoshikimate = chorismate + phosphate [RHEA:21020]

Not placed at a step:
Other members. Genes: POPTR_010G019000 (B9HSF2), POPTR_013G029800 (B9I835), POPTR_014G135500 (A0A2K1XV59), POPTR_010G020600 (A0A2K1YMJ3), POPTR_005G162800 (A0A2K2AHK1)
